Organism: Acer truncatum
Source: MapMan bin assignment (PLAZA 5.0)

Regulator protein (2):
Atru.chr1.1389 Atru.chr3.2841

Regulator protein (2):
Atru.chr5.3008, Atru.chr7.1490

Regulator protein (2):
Atru.chr9.783, Atru.chr4.2705

MapMan bin: Cytoskeleton organisation > microfilament network > actin organisation
Identifier: 20.2.3
Parent bin: Cytoskeleton organisation > microfilament network
Child terms with annotated genes: Cytoskeleton organisation > microfilament network > actin organisation > regulator protein (SCAB) (2); Cytoskeleton organisation > microfilament network > actin organisation > regulator protein (CAP1) (2); Cytoskeleton organisation > microfilament network > actin organisation > regulator protein (WALLIN) (2)
